A KEGG organism pathway
Organism: Ferriphaselus amnicola (Prokaryotes > Bacteria > Betaproteobacteria > Ferriphaselus)
Genes are placed on KEGG's reference pathway by orthology. The organism may not use every step.
Only part of this genome's gene assignments is listed here.

## Reaction sequence 1 (genes listed for only part of it)
(1) Nitrate => Nitrite. Reaction R00791 or R00794 or R00796 or R00798.
(2) Nitrite => Ammonia. Ammonia + 3 NAD+ + 2 H2O <=> Nitrite + 3 NADH + 3 H+ (R00787, EC 1.7.1.4). Catalysed by nitrite reductase [NAD(P)H] large subunit: OYT1_ch0182. Alternatively: Ammonia + 3 NADP+ + 2 H2O <=> Nitrite + 3 NADPH + 3 H+ (R00789, EC 1.7.1.4). Catalysed by nitrite reductase [NAD(P)H] large subunit: OYT1_ch0182.

## Further reactions
- Ammonia => L-Glutamine. ATP + L-Glutamate + Ammonia <=> ADP + Orthophosphate + L-Glutamine (R00253, EC 6.3.1.2). Catalysed by glutamine synthetase: OYT1_ch0063.
- L-Glutamate <=> Ammonia. L-Glutamate + NADP+ + H2O <=> 2-Oxoglutarate + Ammonia + NADPH + H+ (R00248, EC 1.4.1.13). Catalysed by glutamate synthase (NADPH) large chain: OYT1_ch0269; glutamate synthase (NADPH) small chain: OYT1_ch0268.
- L-Glutamine => L-Glutamate. 2 L-Glutamate + NADP+ <=> L-Glutamine + 2-Oxoglutarate + NADPH + H+ (R00114, EC 1.4.1.13). Catalysed by glutamate synthase (NADPH) large chain: OYT1_ch0269; glutamate synthase (NADPH) small chain: OYT1_ch0268.

## Other genes on the map
- OYT1_ch0186: Nitrate transport protein NrtA [K15576]
- OYT1_ch0185: Bicarbonate transport system permease protein CmpB [K15577]
- OYT1_ch0184: Bicarbonate transport ATP-binding protein CmpD [K15578; EC 7.3.2.4]

The pathway described above: Nitrogen metabolism - Ferriphaselus amnicola
KEGG pathway fam00910
Class: Metabolism > Energy metabolism

## Modules complete in this genome
- Assimilatory nitrate reduction, nitrate => ammonia (M00531)
